Peptidyl-diphthamide biosynthesis in Methanolobus tindarius DSM 2278

Class: Protein modification. Proteins placed by automatic annotation (unreviewed entries).

Member: diphthine synthase (EC 2.1.1.98). Genes: dphB (MettiDRAFT_0372, W9DTF1)
  2-[(3S)-amino-3-carboxypropyl]-L-histidyl-[translation elongation factor 2] + 3 S-adenosyl-L-methionine = diphthine-[translation elongation factor 2] + 3 S-adenosyl-L-homocysteine + 3 H(+) [RHEA:36415]
Member: 2-(3-amino-3-carboxypropyl)histidine synthase (EC 2.5.1.108). Genes: MettiDRAFT_1090 (W9DVH6)
  L-histidyl-[translation elongation factor 2] + S-adenosyl-L-methionine = 2-[(3S)-amino-3-carboxypropyl]-L-histidyl-[translation elongation factor 2] + S-methyl-5'-thioadenosine + H(+) [RHEA:36783]
